EMBL GEMs Methyloversatilis thermotolerans 3t: Arginine and proline metabolism
Organism: Methyloversatilis thermotolerans 3t
32 reactions and 28 genes.
The model file names no subsystems; reactions are grouped by the subsystem or pathway that their identifiers have in BiGG, VMH, KEGG or MetaCyc, so a group may be only a fragment of its pathway.

1. Acetylornithine deacetylase (ACODA), EC 3.5.1.16
   N2-Acetyl-L-ornithine + H2O -> Acetate + Ornithine  (cytosol)

2. Ornithine carbamoyltransferase (OCBT), EC 2.1.3.3
   Carbamoyl phosphate + Ornithine <-> L-Citrulline + H+ + Phosphate  (cytosol)
   Genes: WP_018411313.1

3. Argininosuccinate synthase (ARGSS), EC 6.3.4.5
   L-Aspartate + ATP + L-Citrulline -> AMP + N(omega)-(L-Arginino)succinate + H+ + Diphosphate  (cytosol)
   Genes: WP_018411312.1

4. Argininosuccinate lyase (ARGSL), EC 4.3.2.1
   N(omega)-(L-Arginino)succinate <-> L-Arginine + Fumarate  (cytosol)
   Genes: WP_018413070.1

5. Arginine decarboxylase (ARGDC), EC 4.1.1.19
   L-Arginine + H+ -> Agmatine + CO2  (cytosol)
   Genes: WP_018412372.1

6. Agmatinase (AGMT), EC 3.5.3.11
   Agmatine + H2O -> Putrescine + Urea  (cytosol)

7. Putrescine Transaminase (PTRCTA), EC 2.6.1.82
   2-Oxoglutarate + Putrescine -> 4-Aminobutanal + L-Glutamate  (cytosol)

8. Aminobutyraldehyde dehydrogenase (ABUTD), EC 1.2.1.3
   4-Aminobutanal + H2O + Nicotinamide adenine dinucleotide -> 4-Aminobutanoate + 2 H+ + Nicotinamide adenine dinucleotide - reduced  (cytosol)
   Genes: WP_018411387.1

9. 4-aminobutyrate transaminase (ABTA), EC 2.6.1.19
   4-Aminobutanoate + 2-Oxoglutarate -> L-Glutamate + Succinic semialdehyde  (cytosol)
   Genes: WP_018411314.1

10. N-acetylglutamate synthase (ACGS), EC 2.3.1.1
   Acetyl-CoA + L-Glutamate -> N-Acetyl-L-glutamate + Coenzyme A + H+  (cytosol)
   Genes: WP_018409869.1 or WP_018411899.1

11. Acetylglutamate kinase (ACGK), EC 2.7.2.8
   N-Acetyl-L-glutamate + ATP -> N-Acetyl-L-glutamyl 5-phosphate + ADP  (cytosol)
   Genes: WP_026224790.1

12. N-acetyl-g-glutamyl-phosphate reductase (AGPR), EC 1.2.1.38
   N-Acetyl-L-glutamate 5-semialdehyde + Nicotinamide adenine dinucleotide phosphate + Phosphate <-> N-Acetyl-L-glutamyl 5-phosphate + H+ + Nicotinamide adenine dinucleotide phosphate - reduced  (cytosol)
   Genes: WP_026224783.1

13. Acetylornithine transaminase (ACOTA), EC 2.6.1.11
   N2-Acetyl-L-ornithine + 2-Oxoglutarate <-> N-Acetyl-L-glutamate 5-semialdehyde + L-Glutamate  (cytosol)
   Genes: WP_018411314.1

14. Glutamate 5-kinase (GLU5K), EC 2.7.2.11
   ATP + L-Glutamate -> ADP + L-Glutamate 5-phosphate  (cytosol)
   Genes: WP_018411637.1

15. Glutamate-5-semialdehyde dehydrogenase (G5SD), EC 1.2.1.41
   L-Glutamate 5-phosphate + H+ + Nicotinamide adenine dinucleotide phosphate - reduced -> L-Glutamate 5-semialdehyde + Nicotinamide adenine dinucleotide phosphate + Phosphate  (cytosol)
   Genes: WP_018413222.1

16. L-glutamate 5-semialdehyde dehydratase (spontaneous) (G5SADs)
   L-Glutamate 5-semialdehyde -> 1-Pyrroline-5-carboxylate + H+ + H2O  (cytosol)
   Genes: none (spontaneous)

17. 1-pyrroline-5-carboxylate dehydrogenase (P5CD), EC 1.5.1.12
   1-Pyrroline-5-carboxylate + 2 H2O + Nicotinamide adenine dinucleotide -> L-Glutamate + H+ + Nicotinamide adenine dinucleotide - reduced  (cytosol)
   Genes: WP_018412614.1

18. 2-keto-4-methylthiobutyrate transamination (UNK3), EC 2.6.1.5, 2.6.1.57
   L-Glutamate + 2-keto-4-methylthiobutyrate -> 2-Oxoglutarate + L-Methionine  (cytosol)
   Genes: WP_018410888.1 or WP_026224428.1

19. Ornithine transaminase (ORNTA), EC 2.6.1.13
   2-Oxoglutarate + Ornithine -> L-Glutamate + L-Glutamate 5-semialdehyde  (cytosol)
   Genes: WP_018411314.1

20. Pyrroline-5-carboxylate reductase (P5CR), EC 1.5.1.2
   1-Pyrroline-5-carboxylate + 2 H+ + Nicotinamide adenine dinucleotide phosphate - reduced -> Nicotinamide adenine dinucleotide phosphate + L-Proline  (cytosol)
   Genes: WP_018412350.1

21. Proline dehydrogenase (PROD2), EC 1.5.99.8
   Flavin adenine dinucleotide oxidized + L-Proline -> 1-Pyrroline-5-carboxylate + Flavin adenine dinucleotide reduced + H+  (cytosol)
   Genes: WP_018412614.1

22. Succinate-semialdehyde dehydrogenase (NAD) (SSALx), EC 1.2.1.24
   H2O + Nicotinamide adenine dinucleotide + Succinic semialdehyde -> 2 H+ + Nicotinamide adenine dinucleotide - reduced + Succinate  (cytosol)
   Genes: WP_018412162.1

23. Succinate-semialdehyde dehydrogenase (NADP) (SSALy), EC 1.2.1.79
   H2O + Nicotinamide adenine dinucleotide phosphate + Succinic semialdehyde -> 2 H+ + Nicotinamide adenine dinucleotide phosphate - reduced + Succinate  (cytosol)
   Genes: WP_018412162.1

24. Spermidine synthase (SPMS), EC 2.5.1.16
   S-Adenosylmethioninamine + Putrescine -> 5-Methylthioadenosine + H+ + Spermidine  (cytosol)
   Genes: WP_018410229.1 or WP_018410923.1 or WP_018413306.1

25. 5  methylthioadenosine phosphorylase (MTAP), EC 2.4.2.28
   5-Methylthioadenosine + Phosphate -> Adenine + 5-Methylthio-5-deoxy-D-ribose 1-phosphate  (cytosol)
   Genes: WP_018410652.1

26. 5-methylthioribose-1-phosphate isomerase (MTRI), EC 5.3.1.23
   5-Methylthio-5-deoxy-D-ribose 1-phosphate <-> 5-Methylthio-5-deoxy-D-ribulose 1-phosphate  (cytosol)
   Genes: WP_018410364.1 or WP_018413096.1

27. 5-Methylthio-5-deoxy-D-ribulose 1-phosphate dehydratase (MDRPD), EC 4.2.1.109
   5-Methylthio-5-deoxy-D-ribulose 1-phosphate -> H2O + 2,3-diketo-5-methylthio-1-phosphopentane  (cytosol)

28. 2,3-diketo-5-methylthio-1-phosphopentane degradation reaction (DKMPPD)
   H2O + O2 + 2,3-diketo-5-methylthio-1-phosphopentane -> Formate + 2 H+ + Phosphate + 2-keto-4-methylthiobutyrate  (cytosol)

29. Ornithine cyclodeaminase (ORNCD), EC 4.3.1.12
   Ornithine -> Ammonium + L-Proline  (cytosol)
   Genes: WP_018411827.1

30. Adenosylmethionine decarboxylase (ADMDC), EC 4.1.1.50
   S-Adenosyl-L-methionine + H+ -> S-Adenosylmethioninamine + CO2  (cytosol)

31. Aminopeptidase (pro-gly) (AMPTASEPG)
   H2O + L-Prolinylglycine -> Glycine + L-Proline  (cytosol)
   Genes: WP_018411662.1 or WP_018411806.1

32. Carbamoyl-phosphate synthase (glutamine-hydrolysing) (CBPS), EC 6.3.5.5
   2 ATP + L-Glutamine + H2O + Bicarbonate -> 2 ADP + Carbamoyl phosphate + L-Glutamate + 2 H+ + Phosphate  (cytosol)
   Genes: WP_018411453.1 or WP_018411454.1 or (WP_018411453.1 and WP_018411454.1)